Organism: Solanum lycopersicum
Source: MapMan bin assignment (MapMan store resource 539)

Genes assigned to this bin (1):
- CYP77B11 (cytochrome P450 77B11)

MapMan bin: Cell wall organisation > cutin and suberin > cuticular lipid formation > epoxidation > fatty acid epoxygenase (CYP77B)
Identifier: 21.9.1.8.1
Parent bin: Cell wall organisation > cutin and suberin > cuticular lipid formation > epoxidation
